Menaquinone biosynthesis in Novosphingobium chloroacetimidivorans

Class: Quinol/quinone metabolism. Proteins placed by automatic annotation (unreviewed entries).

Sub-pathway: menaquinol from 1,4-dihydroxy-2-naphthoate
Step 2 of 2: demethylmenaquinone methyltransferase (EC 2.1.1.163); 2-methoxy-6-polyprenyl-1,4-benzoquinol methylase (EC 2.1.1.201). Genes: ubiE (HNO88_002756, A0A7W7KAU4)
  a 2-demethylmenaquinol + S-adenosyl-L-methionine = a menaquinol + S-adenosyl-L-homocysteine + H(+) [RHEA:42640]
  a 2-methoxy-6-(all-trans-polyprenyl)benzene-1,4-diol + S-adenosyl-L-methionine = a 5-methoxy-2-methyl-3-(all-trans-polyprenyl)benzene-1,4-diol + S-adenosyl-L-homocysteine + H(+) [RHEA:28286]
